A KEGG organism pathway
Organism: Paracoccus aerodenitrificans (Prokaryotes > Bacteria > Alphaproteobacteria > Paracoccus)
Derived from the reference map by orthology, which does not show that the pathway is active here.

Interactions and regulation (reference wiring, genes placed by orthology):
- dnaA induces expression of PAE61_13490 [dnaB].
- PAE61_06055 [cckA] activates PAE61_08085 [chpT] by phosphorylation.
- PAE61_08085 [chpT] activates PAE61_08495 [ctrA] by phosphorylation.
- PAE61_08495 [ctrA] induces expression of PAE61_13600 [ftsQ], ftsZ, ftsA, PAE61_13640 [ftsW], murG, PAE61_13090 [ccrM] and PAE61_08935 [pleD].
- lon inhibits PAE61_13090 [ccrM].
- The complex of PAE61_10065 [clpP]/PAE61_16145 [clpP] + clpX inhibits PAE61_08495 [ctrA].

Genes:
- lon (PAE61_12220): endopeptidase La [K01338; EC 3.4.21.53]
- PAE61_10065: ATP-dependent Clp protease proteolytic subunit [K01358; EC 3.4.21.92]
- PAE61_16145: ATP-dependent Clp protease proteolytic subunit [K01358; EC 3.4.21.92]
- dnaA (PAE61_01225): chromosomal replication initiator protein DnaA [K02313]
- PAE61_13490: replicative DNA helicase [K02314; EC 5.6.2.3]
- PAE61_08935: diguanylate cyclase [K02488; EC 2.7.7.65]
- murG (PAE61_13635): undecaprenyldiphospho-muramoylpentapeptide beta-N-acetylglucosaminyltransferase [K02563; EC 2.4.1.227]
- ftsZ (PAE61_13590): cell division protein FtsZ [K03531]
- clpX (PAE61_10060): ATP-dependent Clp protease ATP-binding subunit ClpX [K03544]
- PAE61_13640: putative peptidoglycan glycosyltransferase FtsW [K03588; EC 2.4.99.28]
- PAE61_13600: cell division protein FtsQ/DivIB [K03589]
- ftsA (PAE61_13595): cell division protein FtsA [K03590]
- rseP (PAE61_09740): RIP metalloprotease RseP [K11749; EC 3.4.24.-]
- PAE61_13090: site-specific DNA-methyltransferase [K13581; EC 2.1.1.72]
- PAE61_08495: response regulator transcription factor [K13584]
- PAE61_06055: ATP-binding protein [K13587; EC 2.7.13.3]
- PAE61_08085: histidine phosphotransferase family protein [K13588]

The pathway described above: Cell cycle - Caulobacter - Paracoccus aerodenitrificans
KEGG pathway paez04112
Class: Cellular Processes > Cell growth and death

Cell cycle progression of Caulobacter crescentus is implemented by an elaborate transcriptional regulatory network. During the life cycle, Caulobacter divides asymmetrically producing two distinct cell types with specialized development programs. The sessile stalked cell immediately initiates a new round of division cycle, whereas the motile swarmer cell remains in the G1 phase for a defined interval before differentiating into the stalked cell and entering into the S phase. The division process is centered around three master regulator proteins, DnaA, GcrA, and CtrA. DnaA and GcrA together drive the synthesis of proteins needed to complete DNA replication. CtrA controls the transcription of a diverse group of genes, which are required for essential morphological, metabolic, and cell cycle events.
